Pathway: Ubiquinone and other terpenoid-quinone biosynthesis - Pseudomonas citronellolis
KEGG pathway pcq00130
Organism: Pseudomonas citronellolis (Prokaryotes > Bacteria > other Gammaproteobacteria > Pseudomonas)
Derived from the reference map by orthology, which does not show that the pathway is active here.
Class: Metabolism > Metabolism of cofactors and vitamins

Ubiquinone (UQ), also called coenzyme Q, and plastoquinone (PQ) are electron carriers in oxidative phosphorylation and photosynthesis, respectively. The quinoid nucleus of ubiquinone is derived from the shikimate pathway; 4-hydroxybenzoate is directly formed from chorismate in bacteria, while it can be formed from either chorismate or tyrosine in yeast. The following biosynthesis of terpenoid moiety involves reactions of prenylation, decarboxylation, and three hydroxylations alternating with three methylations. The order of these reactions are somewhat different between bacteria and yeast. Phylloquinone (vitamin K1), menaquinone (vitamin K2), and tocopherol (vitamin E) are fat-soluble vitamins. Phylloquinone is a compound present in all photosynthetic plants serving as a cofactor for photosystem I-mediated electron transport. Menaquinone is an obligatory component of the electron-transfer pathway in bacteria.

## Ubiquinone biosynthesis, prokaryotes, chorismate (+ polyprenyl-PP) => ubiquinol (module M00117, partly present)
1) Chorismate <=> 4-Hydroxybenzoate. Reaction R01302. No gene is listed for this step.
2) 4-Hydroxybenzoate + all-trans-Polyprenyl diphosphate => 4-Hydroxy-3-polyprenylbenzoate. all-trans-Polyprenyl diphosphate + 4-Hydroxybenzoate <=> 4-Hydroxy-3-polyprenylbenzoate + Diphosphate (R05000, EC 2.5.1.39). Catalysed by 4-hydroxybenzoate polyprenyltransferase: ubiA (PcP3B5_60870).
3) 4-Hydroxy-3-polyprenylbenzoate => 2-Polyprenylphenol. 2-Polyprenylphenol + CO2 <=> 4-Hydroxy-3-polyprenylbenzoate (R04985, EC 4.1.1.98). Catalysed by 4-hydroxy-3-polyprenylbenzoate decarboxylase: ubiD (PcP3B5_04440); flavin prenyltransferase: PcP3B5_51840.
4) 2-Polyprenylphenol => 2-Polyprenyl-6-hydroxyphenol. 2-Polyprenylphenol + NADPH + H+ + Oxygen <=> 2-Polyprenyl-6-hydroxyphenol + NADP+ + H2O (R08768, EC 1.14.13.240). Catalysed by 2-polyprenylphenol 6-hydroxylase: ubiI_1 (PcP3B5_04690).
5) 2-Polyprenyl-6-hydroxyphenol => 2-Polyprenyl-6-methoxyphenol. 2-Polyprenyl-6-hydroxyphenol + S-Adenosyl-L-methionine <=> 2-Polyprenyl-6-methoxyphenol + S-Adenosyl-L-homocysteine (R08769, EC 2.1.1.222). Catalysed by 2-polyprenyl-6-hydroxyphenyl methylase / 3-demethylubiquinone-9 3-methyltransferase: ubiG_1 (PcP3B5_16770).
6) 2-Polyprenyl-6-methoxyphenol => 2-Methoxy-6-all-trans-polyprenyl-1,4-benzoquinol. 2-Polyprenyl-6-methoxyphenol + Oxygen <=> 2-Methoxy-6-all-trans-polyprenyl-1,4-benzoquinol + H2O (R12658, EC 1.14.13.-). Catalysed by 2-octaprenyl-6-methoxyphenol hydroxylase: ubiH (PcP3B5_04670).
7) 2-Methoxy-6-all-trans-polyprenyl-1,4-benzoquinol => 5-Methoxy-2-methyl-3-(all-trans-polyprenyl)benzene-1,4-diol. S-Adenosyl-L-methionine + 2-Methoxy-6-all-trans-polyprenyl-1,4-benzoquinol <=> S-Adenosyl-L-homocysteine + 5-Methoxy-2-methyl-3-(all-trans-polyprenyl)benzene-1,4-diol (R09737, EC 2.1.1.201). Catalysed by demethylmenaquinone methyltransferase / 2-methoxy-6-polyprenyl-1,4-benzoquinol methylase: ubiE (PcP3B5_05790).
8) 5-Methoxy-2-methyl-3-(all-trans-polyprenyl)benzene-1,4-diol => 3-Demethylubiquinol. 5-Methoxy-2-methyl-3-(all-trans-polyprenyl)benzene-1,4-diol + Reduced acceptor + Oxygen <=> 3-Demethylubiquinol + Acceptor + H2O (R12067, EC 1.14.99.60). Catalysed by 3-demethoxyubiquinol 3-hydroxylase: coq7 (PcP3B5_07180).
9) 3-Demethylubiquinol => Ubiquinol. S-Adenosyl-L-methionine + 3-Demethylubiquinol <=> S-Adenosyl-L-homocysteine + Ubiquinol (R12657, EC 2.1.1.64). Catalysed by 2-polyprenyl-6-hydroxyphenyl methylase / 3-demethylubiquinone-9 3-methyltransferase: ubiG_1.

## Ubiquinone biosynthesis, O2-independent, prokaryotes, chorismate (+ polyprenyl-PP) => ubiquinol (module M00989, partly present)
1) Chorismate <=> 4-Hydroxybenzoate. Reaction R01302. No gene is listed for this step.
2) 4-Hydroxybenzoate + all-trans-Polyprenyl diphosphate => 4-Hydroxy-3-polyprenylbenzoate. Reaction R05000 (ubiA), as in step 2 of module M00117.
3) 4-Hydroxy-3-polyprenylbenzoate => 2-Polyprenylphenol. Reaction R04985 (ubiD, PcP3B5_51840), as in step 3 of module M00117.
4) 2-Polyprenylphenol => 2-Polyprenyl-6-hydroxyphenol. 2-Polyprenylphenol + Prephenate + Acceptor <=> 2-Polyprenyl-6-hydroxyphenol + Phenylpyruvate + CO2 + Reduced acceptor (R13439, EC 1.97.1.15). Catalysed by 2-(all-trans-polyprenyl)phenol 6-hydroxylase (prephenate) UbiU: yhbU_3 (PcP3B5_50600); 2-(all-trans-polyprenyl)phenol 6-hydroxylase (prephenate) UbiV: PcP3B5_50590.
5) 2-Polyprenyl-6-hydroxyphenol => 2-Polyprenyl-6-methoxyphenol. Reaction R08769 (ubiG_1), as in step 5 of module M00117.
6) 2-Polyprenyl-6-methoxyphenol => 2-Methoxy-6-all-trans-polyprenyl-1,4-benzoquinol. 2-Polyprenyl-6-methoxyphenol + Prephenate + Acceptor <=> 2-Methoxy-6-all-trans-polyprenyl-1,4-benzoquinol + Phenylpyruvate + CO2 + Reduced acceptor (R13440, EC 1.97.1.15). Catalysed by 2-(all-trans-polyprenyl)phenol 6-hydroxylase (prephenate) UbiU: yhbU_3; 2-(all-trans-polyprenyl)phenol 6-hydroxylase (prephenate) UbiV: PcP3B5_50590.
7) 2-Methoxy-6-all-trans-polyprenyl-1,4-benzoquinol => 5-Methoxy-2-methyl-3-(all-trans-polyprenyl)benzene-1,4-diol. Reaction R09737 (ubiE), as in step 7 of module M00117.
8) 5-Methoxy-2-methyl-3-(all-trans-polyprenyl)benzene-1,4-diol => 3-Demethylubiquinol. 5-Methoxy-2-methyl-3-(all-trans-polyprenyl)benzene-1,4-diol + Prephenate + Acceptor <=> 3-Demethylubiquinol + Phenylpyruvate + CO2 + Reduced acceptor (R13441, EC 1.97.1.15). Catalysed by 2-(all-trans-polyprenyl)phenol 6-hydroxylase (prephenate) UbiU: yhbU_3; 2-(all-trans-polyprenyl)phenol 6-hydroxylase (prephenate) UbiV: PcP3B5_50590.
9) 3-Demethylubiquinol => Ubiquinol. Reaction R12657 (ubiG_1), as in step 9 of module M00117.

## Further reactions
- 1,4-Dihydroxy-2-naphthoyl-CoA => 1,4-Dihydroxy-2-naphthoate. 1,4-Dihydroxy-2-naphthoyl-CoA + H2O <=> 1,4-Dihydroxy-2-naphthoate + CoA (R07262, EC 3.1.2.28). Catalysed by 1,4-dihydroxy-2-naphthoyl-CoA hydrolase: ydiI (PcP3B5_40210).
- Demethylmenaquinol => Menaquinol. Demethylmenaquinol + S-Adenosyl-L-methionine <=> Menaquinol + S-Adenosyl-L-homocysteine (R09736, EC 2.1.1.163). Catalysed by demethylmenaquinone methyltransferase / 2-methoxy-6-polyprenyl-1,4-benzoquinol methylase: ubiE.
- Phylloquinone => Phylloquinol. Phylloquinone + NADH + H+ <=> Phylloquinol + NAD+ (R03816, EC 1.6.5.2). Catalysed by NAD(P)H dehydrogenase (quinone): kefF (PcP3B5_02250), PcP3B5_44110; NAD(P)H dehydrogenase (quinone): PcP3B5_17010.
- Links 2-Polyprenyl-3-methyl-6-methoxy-1,4-benzoquinone and 2-Polyprenyl-3-methyl-5-hydroxy-6-methoxy-1,4-benzoquinone. 2-Polyprenyl-3-methyl-6-methoxy-1,4-benzoquinone + Reduced acceptor + Oxygen <=> 2-Polyprenyl-3-methyl-5-hydroxy-6-methoxy-1,4-benzoquinone + Acceptor + H2O (R08775, EC 1.14.13.-). Catalysed by 3-demethoxyubiquinol 3-hydroxylase: coq7.
- Menaquinone => Menaquinol. Menaquinone + H+ + NADH <=> Menaquinol + NAD+ (R02964, EC 1.6.5.2). Catalysed by NAD(P)H dehydrogenase (quinone): kefF, PcP3B5_44110; NAD(P)H dehydrogenase (quinone): PcP3B5_17010.
- 3-(4-Hydroxyphenyl)pyruvate => Homogentisate. 3-(4-Hydroxyphenyl)pyruvate + Oxygen <=> Homogentisate + CO2 (R02521, EC 1.13.11.27). Catalysed by 4-hydroxyphenylpyruvate dioxygenase: hpd_1 (PcP3B5_12960).
- 4-Hydroxybenzoyl-CoA => 4-Hydroxybenzoate. 4-Hydroxybenzoyl-CoA + H2O <=> 4-Hydroxybenzoate + CoA (R01301, EC 3.1.2.23). Catalysed by 4-hydroxybenzoyl-CoA thioesterase: ybgC_1 (PcP3B5_17220).
- 2-Polyprenyl-6-methoxyphenol + Oxygen <=> 2-Polyprenyl-6-methoxy-1,4-benzoquinone + H2O (R08773, EC 1.14.13.-). Catalysed by 2-octaprenyl-6-methoxyphenol hydroxylase: ubiH.
- 2-Polyprenyl-6-methoxy-1,4-benzoquinone + S-Adenosyl-L-methionine <=> 2-Polyprenyl-3-methyl-6-methoxy-1,4-benzoquinone + S-Adenosyl-L-homocysteine (R08774). Catalysed by demethylmenaquinone methyltransferase / 2-methoxy-6-polyprenyl-1,4-benzoquinol methylase: ubiE.

## Other genes on the map
- PcP3B5_50580: SCP-2 sterol transfer family protein [K24843]

## Compounds on the reference map, across all species
L-Tyrosine; 4-Hydroxybenzoate; p-Coumaroyl-CoA; Chorismate; Geranyl diphosphate; Geranylgeranyl diphosphate; Ubiquinol; trans-Cinnamate; Homogentisate; 4-Coumarate; Menaquinone; Isochorismate; 3-(4-Hydroxyphenyl)pyruvate; Phylloquinone; alpha-Tocopherol; gamma-Tocopherol; 2-Succinylbenzoate; 4-Hydroxybenzoyl-CoA; 2-Succinylbenzoyl-CoA; Phylloquinol; 1,4-Dihydroxy-2-naphthoate; (R)-3-(4-Hydroxyphenyl)lactate; 4-(beta-D-Glucosyloxy)benzoate; all-trans-Nonaprenyl diphosphate; Phytyl diphosphate; 2-Polyprenylphenol; (1R,6R)-6-Hydroxy-2-succinylcyclohexa-2,4-diene-1-carboxylate; Menaquinol; all-trans-Polyprenyl diphosphate; 4-Hydroxy-3-polyprenylbenzoate; Vitamin K1 epoxide; Spirodilactone; Geranylhydroquinone; 2-Phytyl-1,4-naphthoquinone; delta-Tocopherol; beta-Tocopherol; alpha-Tocotrienol; beta-Tocotrienol; gamma-Tocotrienol; delta-Tocotrienol; 1,4-Dihydroxy-2-naphthoyl-CoA; 2-Methyl-6-phytylquinol; 2,3-Dimethyl-5-phytylquinol; 2-Succinyl-5-enolpyruvyl-6-hydroxy-3-cyclohexene-1-carboxylate; Plastoquinol-9; Futalosine; Dehypoxanthine futalosine; Cyclic dehypoxanthine futalosine; 1,4-Dihydroxy-6-naphthoate; Shikonin; 2-Polyprenyl-6-hydroxyphenol; 2-Polyprenyl-6-methoxyphenol; 3,4-Dihydroxy-5-polyprenylbenzoate; 3-Methoxy-4-hydroxy-5-polyprenylbenzoate; 2-Methyl-6-solanyl-1,4-benzoquinol; Geranyl-hydroxybenzoate; 3''-Hydroxy-geranylhydroquinone; Deoxyshikonin; Dihydroechinofuran; Dihydroshikonofuran; Demethylmenaquinol; 2-Methoxy-6-all-trans-polyprenyl-1,4-benzoquinol; 5-Methoxy-2-methyl-3-(all-trans-polyprenyl)benzene-1,4-diol; 2,3-Epoxymenaquinone; 6-Geranylgeranyl-2-methylbenzene-1,4-diol; 6-Geranylgeranyl-2,3-dimethylbenzene-1,4-diol; 3-[(1-Carboxyvinyl)oxy]benzoate; 6-Amino-6-deoxyfutalosine; Demethylphylloquinol; 3-Demethylubiquinol; 2-Carboxy-1,4-naphthoquinone

## Related pathways
- Oxidative phosphorylation; Phenylalanine, tyrosine and tryptophan biosynthesis; Terpenoid backbone biosynthesis
